Organism: Lysobacter dokdonensis DS-58. Proteins placed by automatic annotation (unreviewed entries).

Sub-pathway: agmatine from L-arginine
Step 1 of 1: arginine decarboxylase (EC 4.1.1.19). Genes: speA (LF41_2094, A0A0A2WPE5)
  L-arginine + H(+) = agmatine + CO2 [RHEA:17641]

Pathway: agmatine biosynthesis (amine and polyamine biosynthesis) in Lysobacter dokdonensis DS-58.
